Organism: Weizmannia acidilactici. Proteins placed by automatic annotation (unreviewed entries).

Member: 7-cyano-7-deazaguanine synthase (EC 6.3.4.20). Genes: queC (BpJC7_26400, A0A5J4JLS6)
  7-carboxy-7-carbaguanine + NH4(+) + 2 ATP = 7-cyano-7-carbaguanine + 2 AMP + 2 diphosphate + 2 H(+) [RHEA:27982]

Pathway: 7-cyano-7-deazaguanine biosynthesis (purine metabolism) in Weizmannia acidilactici.
